Secondary metabolism

Organism: Citrullus lanatus
Source: Plant Reactome R-CLA-2744344; GO: secondary metabolite biosynthetic process (GO:0044550)

Inferred computationally, by protein orthology, from the curated rice pathway; names of forms and residue numbers follow that pathway's proteins.

Parent pathway: Metabolism and regulation
Contains the pathways:
- 13-LOX and 13-HPL pathway
- Anthocyanin biosynthesis (delphinidin 3-O-glucoside)
- Anthocyanin biosynthesis (pelargonidin 3-O-glucoside, cyanidin 3-O-glucoside)
- Capsidiol biosynthesis
- Carotenoid biosynthesis
- Coumarin biosynthesis (via 2-coumarate)
- Divinyl ether biosynthesis II (13-LOX)
- Ent-kaurene biosynthesis
- Flavonoid biosynthesis
- Galactosylcyclitol biosynthesis
- Gentiodelphin biosynthesis
- Geranylgeranyldiphosphate biosynthesis II (plastidic)
- Hydroxycinnamic acid serotonin amides biosynthesis
- Kievitone biosynthesis
- Lactucaxanthin biosynthesis
- Leucodelphinidin biosynthesis
- Leucopelargonidin and leucocyanidin biosynthesis
- Linear furanocoumarin biosynthesis
- Maackiain biosynthesis
- Medicarpin biosynthesis
- Mevalonate pathway
- Momilactone biosynthesis
- Monoterpene biosynthesis
- Myo-inositol biosynthesis
- Oleoresin monoterpene volatiles biosynthesis
- Oleoresin sesquiterpene volatiles biosynthesis
- Oryzalexin A-F biosynthesis
- Oryzalexin S biosynthesis
- Oryzalide A biosynthesis
- Phaseic acid biosynthesis
- Phenylpropanoid biosynthesis, initial reactions
- Phenylpropanoid biosynthesis
- Phytic acid biosynthesis
- Phytyl-PP biosynthesis
- Pinobanksin biosynthesis
- Polyisoprenoid biosynthesis
- Resveratrol biosynthesis
- Salicylate biosynthesis
- Secologanin and strictosidine biosynthesis
- Sterol biosynthesis
- Suberin biosynthesis
- Tricin biosynthesis
- UDP-N-acetylgalactosamine biosynthesis
- Wighteone and luteone biosynthesis

Members (sub-pathways included) (162): Cla000224, Cla000225, Cla000226, Cla000287, Cla000462, Cla000667, Cla001148, Cla001204, Cla001737, Cla002463, Cla002612, Cla002685, Cla002890, Cla002945, Cla003139, Cla003209, Cla003210, Cla003211, Cla003330, Cla003666, Cla003751, Cla003840, Cla004132, Cla004353, Cla004414, Cla004416, Cla004417, Cla004418, Cla004452, Cla004454, Cla004804, Cla004805, Cla004806, Cla004813, Cla004815, Cla004818, Cla005011, Cla005099, Cla005195, Cla005305, Cla005319, Cla005390, Cla005400, Cla005457, Cla005482, Cla005652, Cla005654, Cla005884, Cla005940, Cla006048, Cla006282, Cla007420, Cla007664, Cla007759, Cla007929, Cla008008, Cla008078, Cla008096, Cla008264, Cla008265, Cla008325, Cla008516, Cla008517, Cla008520, Cla008719, Cla008727, Cla008822, Cla008896, Cla008935, Cla009015, Cla009550, Cla010018, Cla010019, Cla010020, Cla010021, Cla010022, Cla010023, Cla010024, Cla010025, Cla010026, Cla010027, Cla010137, Cla010850, Cla010997, Cla011017, Cla011180, Cla012759, Cla012779, Cla012780, Cla012794, Cla012881, Cla012928, Cla012965, Cla013000, Cla013100, Cla013238, Cla013420, Cla013598, Cla013761, Cla014161, Cla014265, Cla014401, Cla014489, Cla014549, Cla014760, Cla014931, Cla015295, Cla015297, Cla015298, Cla015316, Cla015324, Cla015542, Cla015723, Cla015853, Cla015891, Cla015911, Cla016048, Cla016228, Cla016518, Cla016602, Cla016866, Cla017205, Cla017206, Cla017207, Cla017208, Cla017209, Cla017226, Cla017280, Cla017281, Cla017312, Cla017432, Cla017691, Cla017733, Cla017993, Cla018297, Cla018298, Cla018299, Cla018300, Cla018301, Cla018302, Cla018303, Cla018347, Cla018820, Cla018903, Cla019064, Cla019109, Cla019880, Cla019899, Cla019901, Cla019902, Cla019904, Cla020214, Cla020496, Cla020554, Cla021099, Cla021877, Cla021910, Cla022078, Cla022337, Cla022574, Cla022860, Cla023295